Galactose metabolism - Pseudarthrobacter defluvii
KEGG pathway pdel00052
Organism: Pseudarthrobacter defluvii (Prokaryotes > Bacteria > Actinomycetota > Pseudarthrobacter)
Projected from a reference pathway through KEGG orthologs, so not all of it need apply to this organism.
Only part of this genome's gene assignments is listed here.
Class: Metabolism > Carbohydrate metabolism

Galactose degradation, Leloir pathway, galactose => alpha-D-glucose-1P (module M00632, complete in this genome)
1) D-Galactose <=> alpha-D-Galactose (R10619, EC 5.1.3.3). Catalysed by aldose 1-epimerase: JCQ34_05755, JCQ34_08715, JCQ34_10970.
2) alpha-D-Galactose => alpha-D-Galactose 1-phosphate. ATP + alpha-D-Galactose <=> ADP + alpha-D-Galactose 1-phosphate (R01092, EC 2.7.1.6). Catalysed by galactokinase: galK (JCQ34_05745).
3) alpha-D-Galactose 1-phosphate + UDP-glucose <=> UDP-alpha-D-galactose + D-Glucose 1-phosphate. UDP-glucose + alpha-D-Galactose 1-phosphate <=> D-Glucose 1-phosphate + UDP-alpha-D-galactose (R00955, EC 2.7.7.12). Catalysed by UDPglucose--hexose-1-phosphate uridylyltransferase: galT (JCQ34_05750).
4) UDP-alpha-D-galactose <=> UDP-glucose. UDP-glucose <=> UDP-alpha-D-galactose (R00291, EC 5.1.3.2). Catalysed by UDP-glucose 4-epimerase: JCQ34_02000, galE (JCQ34_12805).

Further reactions
- UDP-alpha-D-galactose <=> UDP-alpha-D-galactofuranose (R00505, EC 5.4.99.9). Catalysed by UDP-galactopyranose mutase: glf (JCQ34_12255).
- D-Galactonate => 2-Dehydro-3-deoxy-D-galactonate. D-Galactonate <=> 2-Dehydro-3-deoxy-D-galactonate + H2O (R03033, EC 4.2.1.6). Catalysed by galactonate dehydratase: JCQ34_00330, dgoD (JCQ34_01495).
- D-Tagatose 6-phosphate <=> D-Tagatose 1,6-bisphosphate. D-Tagatose 6-phosphate + ATP <=> D-Tagatose 1,6-bisphosphate + ADP (R03236, EC 2.7.1.11). Catalysed by ATP-dependent phosphofructokinase / diphosphate-dependent phosphofructokinase: JCQ34_12080, JCQ34_13695.
- D-Tagatose 1,6-bisphosphate <=> Glycerone phosphate + D-Glyceraldehyde 3-phosphate (R01069, EC 4.1.2.40). Catalysed by tagatose 1,6-diphosphate aldolase GatY/KbaY: JCQ34_01740.
- D-Galactose <=> D-Tagatose (R13545, EC 5.3.1.4). Catalysed by L-arabinose isomerase: araA (JCQ34_03640).
- Lactose => alpha-D-Glucose + D-Galactose. Lactose + H2O <=> alpha-D-Glucose + D-Galactose (R01678, EC 3.2.1.23). Catalysed by beta-galactosidase: JCQ34_18355.
- alpha-D-Glucose <=> alpha-D-Glucose 6-phosphate. ATP + alpha-D-Glucose <=> ADP + alpha-D-Glucose 6-phosphate (R01786, EC 2.7.1.2). Catalysed by glucokinase: JCQ34_07470.
- Galactan => D-Galactose. Galactan + H2O <=> D-Galactose + Galactan (R01105, EC 3.2.1.23). Catalysed by beta-galactosidase: JCQ34_18355; beta-galactosidase: JCQ34_04495, JCQ34_15765, JCQ34_17520.
- alpha-D-Galactosyl-(1->3)-1D-myo-inositol <=> D-Galactose + myo-Inositol. alpha-D-Galactosyl-(1->3)-1D-myo-inositol + H2O <=> myo-Inositol + D-Galactose (R01194, EC 3.2.1.22). Catalysed by alpha-galactosidase: JCQ34_16025.
- Raffinose => Sucrose. Raffinose + H2O <=> D-Galactose + Sucrose (R01103, EC 3.2.1.22). Catalysed by alpha-galactosidase: JCQ34_16025.
- Sucrose => D-Glucose + D-Fructose. Sucrose + H2O <=> D-Fructose + D-Glucose (R00801, EC 3.2.1.20). Catalysed by alpha-glucosidase: JCQ34_02315, JCQ34_03560, JCQ34_13835.
- Melibiose => D-Galactose + D-Glucose. Melibiose + H2O <=> D-Galactose + D-Glucose (R01101, EC 3.2.1.22). Catalysed by alpha-galactosidase: JCQ34_16025.
- Stachyose => D-Galactose + Raffinose. Stachyose + H2O <=> Raffinose + D-Galactose (R03634, EC 3.2.1.22). Catalysed by alpha-galactosidase: JCQ34_16025.
- D-Gal alpha 1->6D-Gal alpha 1->6D-Glucose => Melibiose + D-Galactose. D-Gal alpha 1->6D-Gal alpha 1->6D-Glucose + H2O <=> D-Galactose + Melibiose (R05549, EC 3.2.1.22). Catalysed by alpha-galactosidase: JCQ34_16025.
- D-Glucose 1-phosphate <=> UDP-glucose. UTP + D-Glucose 1-phosphate <=> Diphosphate + UDP-glucose (R00289, EC 2.7.7.9). Catalysed by UTP--glucose-1-phosphate uridylyltransferase: galU (JCQ34_13005), galU (JCQ34_14860).
- D-Glucose 1-phosphate <=> alpha-D-Glucose 6-phosphate (R00959, EC 5.4.2.2). Catalysed by phosphoglucomutase: JCQ34_00875.
- 3-beta-D-Galactosyl-sn-glycerol <=> Glycerol + D-Galactose. 3-beta-D-Galactosyl-sn-glycerol + H2O <=> D-Galactose + Glycerol (R01104, EC 3.2.1.22). Catalysed by alpha-galactosidase: JCQ34_16025.
- Epimelibiose <=> D-Mannose + D-Galactose. Epimelibiose + H2O <=> D-Mannose + D-Galactose (R01329, EC 3.2.1.22). Catalysed by alpha-galactosidase: JCQ34_16025.
- Melibiitol <=> D-Sorbitol + D-Galactose. Melibiitol + H2O <=> D-Sorbitol + D-Galactose (R02926, EC 3.2.1.22). Catalysed by alpha-galactosidase: JCQ34_16025.

Modules complete in this genome
- Galactose degradation, Leloir pathway, galactose => alpha-D-glucose-1P (M00632)
- UDP-Gal biosynthesis, Gal => UDP-Gal (M00554)
- UDP-Galf biosynthesis, UDP-Glc => UDP-Galf (M01004)
